Organism: Sequoiadendron giganteum
Source: MapMan bin assignment (PLAZA 5.0)

Genes assigned to this bin (2):
- SEGI_09415
- SEGI_25913

MapMan bin: Chromatin organisation > post-translational histone modification > histone deacetylation > HD1 histone deacetylase family > class-II histone deacetylase
Identifier: 12.3.2.1.2
Parent bin: Chromatin organisation > post-translational histone modification > histone deacetylation > HD1 histone deacetylase family
